A KEGG organism pathway
Organism: Montipora foliosa (Eukaryotes > Animals > other Eumetazoa > Cnidarians)
Genes are placed on KEGG's reference pathway by orthology. The organism may not use every step.
Only part of this genome's gene assignments is listed here.

Interactions and regulation (reference wiring, genes placed by orthology)
137992410 [BCL2]/137992664 [BCL2L1]/137992666 [BCL2L1] inhibits 137970928 [BAX] and 138007613 [BAK]/138012775 [BAK].
137990824 [CYC] activates 137970673 [APAF1].
137970673 [APAF1] activates 137997847 [CASP9].
137997847 [CASP9] activates 138010509 [CASP3]/138011543 [CASP3].
137992664 [BCL2L1]/137992666 [BCL2L1] inhibits 138007613 [BAK]/138012775 [BAK].

Genes
137970673: apoptotic protease-activating factor [K02084]
137970928: apoptosis regulator BAX-like [K02159]
137992410: apoptosis regulator Bcl-2 [K02161]
138010509: caspase-3-like [K02187; EC 3.4.22.56]
138011543: caspase-3-like [K02187; EC 3.4.22.56]
137990807: bcl-2-related ovarian killer protein-like [K02561]
137997847: caspase 9 [K04399; EC 3.4.22.62]
137992664: bcl-2-like protein 1 [K04570]
137992666: bcl-2-like protein 1 [K04570]
137985180: beclin [K08334]
138007281: HtrA serine peptidase 2 [K08669; EC 3.4.21.108]
137990824: cytochrome c [K08738]
137978382: baculoviral IAP repeat-containing protein 6 (apollon) [K10586; EC 2.3.2.23]
138007613: bcl-2 homologous antagonist\/killer-like [K14021]
138012775: bcl-2 homologous antagonist\/killer-like [K14021]

This pathway is Apoptosis - multiple species - Montipora foliosa.
KEGG pathway mfoo04215
Class: Cellular Processes > Cell growth and death

Apoptosis is an evolutionarily conserved process used by multicellular organisms to developmentally regulate cell number or to eliminate cells that are potentially detrimental to the organism. The major players are caspases, caspase inhibitors, members of the Bcl-2 family of pro- and anti-apoptotic proteins and adaptors of the Ced-4/APAF-1 type. Mammals, by comparison with Caenorhabditis and Drosophila, exhibit highly complex extrinsic and intrinsic pathways for apoptosis induction. However, recent analyses of whole genome sequences from cnidarians (e.g. Hydra) suggest that the caspase and Bcl-2 families were already highly complex in cnidarians and that Caenorhabditis and Drosophila lost many of the genes involved in apoptosis.
